Isopentenyl diphosphate biosynthesis via DXP pathway in Caldichromatium japonicum

Class: Isoprenoid biosynthesis. Proteins placed by automatic annotation (unreviewed entries).

Sub-pathway: isopentenyl diphosphate from 1-deoxy-D-xylulose 5-phosphate
Step 1 of 6: 1-deoxy-D-xylulose-5-phosphate reductoisomerase (EC 1.1.1.267). Genes: dxr (GWK36_04075, A0A6G7VBQ2)
  2-C-methyl-D-erythritol 4-phosphate + NADP(+) = 1-deoxy-D-xylulose 5-phosphate + NADPH + H(+) [RHEA:13717]
Step 2 of 6: 2-C-methyl-D-erythritol 4-phosphate cytidylyltransferase (EC 2.7.7.60). Genes: ispD (GWK36_06050, A0A6G7VCL3)
  2-C-methyl-D-erythritol 4-phosphate + CTP + H(+) = 4-CDP-2-C-methyl-D-erythritol + diphosphate [RHEA:13429]
Step 3 of 6: 4-(cytidine 5'-diphospho)-2-C-methyl-D-erythritol kinase (EC 2.7.1.148). Genes: ispE (GWK36_03375, A0A6G7VBD3)
  4-CDP-2-C-methyl-D-erythritol + ATP = 4-CDP-2-C-methyl-D-erythritol 2-phosphate + ADP + H(+) [RHEA:18437]
Step 4 of 6: 2-C-methyl-D-erythritol 2,4-cyclodiphosphate synthase (EC 4.6.1.12). Genes: ispF (GWK36_06055, A0A6G7VCV1)
  4-CDP-2-C-methyl-D-erythritol 2-phosphate = 2-C-methyl-D-erythritol 2,4-cyclic diphosphate + CMP [RHEA:23864]
Step 5 of 6: (E)-4-hydroxy-3-methylbut-2-enyl-diphosphate synthase (flavodoxin) (EC 1.17.7.3). Genes: ispG (GWK36_09405, A0A6G7VDX9)
  (2E)-4-hydroxy-3-methylbut-2-enyl diphosphate + oxidized [flavodoxin] + H2O + 2 H(+) = 2-C-methyl-D-erythritol 2,4-cyclic diphosphate + reduced [flavodoxin] [RHEA:43604]
Step 6 of 6: 4-hydroxy-3-methylbut-2-enyl diphosphate reductase (EC 1.17.7.4). Genes: ispH (GWK36_01185, A0A6G7VAF6)
  dimethylallyl diphosphate + 2 oxidized [2Fe-2S]-[ferredoxin] + H2O = (2E)-4-hydroxy-3-methylbut-2-enyl diphosphate + 2 reduced [2Fe-2S]-[ferredoxin] + 2 H(+) [RHEA:24825]
  isopentenyl diphosphate + 2 oxidized [2Fe-2S]-[ferredoxin] + H2O = (2E)-4-hydroxy-3-methylbut-2-enyl diphosphate + 2 reduced [2Fe-2S]-[ferredoxin] + 2 H(+) [RHEA:24488]
